16bestgem Ectocarpus crouaniorum 2c MALE: fatty acid beta-oxidation VI (peroxisome)
Organism: Ectocarpus crouaniorum
5 reactions and 31 genes.

reaction | equation | compartment | EC | gene rule | PMID
ACYLCOASYN-RXN: 2,3,4-saturated fatty acyl-CoA synthetase | a 2,3,4-saturated fatty acid + CoA + ATP -> a 2,3,4-saturated fatty acyl CoA + diphosphate + AMP | cytosol | - | (E_crouaniorum_2c_M_contig17_3691_1 and E_crouaniorum_2c_M_contig17_3688_1) or (E_crouaniorum_2c_M_contig1_872_1) or (E_crouaniorum_2c_M_contig42_12578_1) or (E_crouaniorum_2c_M_contig17_3691_1) or (E_crouaniorum_2c_M_contig17_3688_1) or (E_crouaniorum_2c_M_contig78_16745_1) or (E_crouaniorum_2c_M_contig11_1409_1) | -
RXN-11026: acyl-CoA oxidase | a 2,3,4-saturated fatty acyl CoA + dioxygen -> a (2E)-2-enoyl-CoA + hydrogen peroxide | cytosol | - | (E_crouaniorum_2c_M_contig35_10744_1) or (E_crouaniorum_2c_M_contig35_10737_1) or (E_crouaniorum_2c_M_contig37_11161_1) or (E_crouaniorum_2c_M_contig44_12953_1) | -
ENOYL-COA-HYDRAT-RXN: enoyl-CoA hydratase | a (2E)-2-enoyl-CoA + H2O -> a 2,3,4-saturated (3S)-3-hydroxyacyl-CoA | cytosol | - | (E_crouaniorum_2c_M_contig2_5133_1) or (E_crouaniorum_2c_M_contig22_6655_1) or (E_crouaniorum_2c_M_contig6_15297_1) or (E_crouaniorum_2c_M_contig6_15525_1) or (E_crouaniorum_2c_M_contig18_4223_1) or (E_crouaniorum_2c_M_contig7_16174_1) or (E_crouaniorum_2c_M_contig7_16424_1) or (E_crouaniorum_2c_M_contig9_17650_1) or (E_crouaniorum_2c_M_contig3_9127_1) or (E_crouaniorum_2c_M_contig2_5328_1) or (E_crouaniorum_2c_M_contig7_16174_1 and E_crouaniorum_2c_M_contig6_15525_1) or (E_crouaniorum_2c_M_contig12_1928_1) or (E_crouaniorum_2c_M_contig9_17395_1) | -
OHACYL-COA-DEHYDROG-RXN: 3-hydroxyacyl-CoA dehydrogenase | a 2,3,4-saturated (3S)-3-hydroxyacyl-CoA + NAD+ -> a 2,3,4-saturated 3-oxoacyl-CoA + NADH + H+ | cytosol | - | (E_crouaniorum_2c_M_contig24_7413_1) or (E_crouaniorum_2c_M_contig6_15297_1) or (E_crouaniorum_2c_M_contig33_10093_1 and E_crouaniorum_2c_M_contig12_1863_1) or (E_crouaniorum_2c_M_contig22_6655_1) or (E_crouaniorum_2c_M_contig22_6708_1) or (E_crouaniorum_2c_M_contig9_17650_1) or (E_crouaniorum_2c_M_contig7_16424_1) or (E_crouaniorum_2c_M_contig45_13059_1) or (E_crouaniorum_2c_M_contig23_7087_1) or (E_crouaniorum_2c_M_contig7_16356_1) | -
KETOACYLCOATHIOL-RXN: acetyl-CoA C-acyltransferase | a 2,3,4-saturated 3-oxoacyl-CoA + CoA -> a 2,3,4-saturated fatty acyl CoA + acetyl-CoA | cytosol | - | (E_crouaniorum_2c_M_contig35_10744_1) or (E_crouaniorum_2c_M_contig22_6655_1) or (E_crouaniorum_2c_M_contig6_15297_1) or (E_crouaniorum_2c_M_contig25_7518_1) or (E_crouaniorum_2c_M_contig37_11113_1) or (E_crouaniorum_2c_M_contig45_13059_1) | -

Genes: E_crouaniorum_2c_M_contig17_3691_1, E_crouaniorum_2c_M_contig17_3688_1, E_crouaniorum_2c_M_contig1_872_1, E_crouaniorum_2c_M_contig42_12578_1, E_crouaniorum_2c_M_contig78_16745_1, E_crouaniorum_2c_M_contig11_1409_1, E_crouaniorum_2c_M_contig2_5133_1, E_crouaniorum_2c_M_contig22_6655_1, E_crouaniorum_2c_M_contig6_15297_1, E_crouaniorum_2c_M_contig6_15525_1, E_crouaniorum_2c_M_contig18_4223_1, E_crouaniorum_2c_M_contig7_16174_1, E_crouaniorum_2c_M_contig7_16424_1, E_crouaniorum_2c_M_contig9_17650_1, E_crouaniorum_2c_M_contig3_9127_1, E_crouaniorum_2c_M_contig2_5328_1, E_crouaniorum_2c_M_contig12_1928_1, E_crouaniorum_2c_M_contig9_17395_1, E_crouaniorum_2c_M_contig35_10744_1, E_crouaniorum_2c_M_contig25_7518_1, E_crouaniorum_2c_M_contig37_11113_1, E_crouaniorum_2c_M_contig45_13059_1, E_crouaniorum_2c_M_contig24_7413_1, E_crouaniorum_2c_M_contig33_10093_1, E_crouaniorum_2c_M_contig12_1863_1, E_crouaniorum_2c_M_contig22_6708_1, E_crouaniorum_2c_M_contig23_7087_1, E_crouaniorum_2c_M_contig7_16356_1, E_crouaniorum_2c_M_contig35_10737_1, E_crouaniorum_2c_M_contig37_11161_1, E_crouaniorum_2c_M_contig44_12953_1